Urea cycle in Planococcus halotolerans

Class: Nitrogen metabolism. Proteins placed by automatic annotation (unreviewed entries).

Sub-pathway: L-ornithine and urea from L-arginine
Step 1 of 1: arginase (EC 3.5.3.1). Genes: rocF (DP120_14460, A0A365KQZ1)
  L-arginine + H2O = urea + L-ornithine [RHEA:20569]
